7-cyano-7-deazaguanine biosynthesis in Phytohabitans houttuyneae

Class: Purine metabolism. Proteins placed by automatic annotation (unreviewed entries).

Member: 6-carboxytetrahydropterin synthase (EC 4.1.2.50). Genes: Phou_088430 (A0A6V8KHG4), Phou_090830 (A0A6V8KI78), Phou_091750 (A0A6V8KWM8)
  7,8-dihydroneopterin 3'-triphosphate + H2O = 6-carboxy-5,6,7,8-tetrahydropterin + triphosphate + acetaldehyde + 2 H(+) [RHEA:27966]
Member: 7-carboxy-7-deazaguanine synthase (EC 4.3.99.3). Genes: queE (Phou_090840, A0A6V8KM21), queE (Phou_091740, A0A6V8KMB3)
  6-carboxy-5,6,7,8-tetrahydropterin + H(+) = 7-carboxy-7-carbaguanine + NH4(+) [RHEA:27974]
Member: 7-cyano-7-deazaguanine synthase (EC 6.3.4.20). Genes: queC_1 (Phou_090820, A0A6V8KI77), queC_2 (Phou_091730, A0A6V8KIG4)
  7-carboxy-7-carbaguanine + NH4(+) + 2 ATP = 7-cyano-7-carbaguanine + 2 AMP + 2 diphosphate + 2 H(+) [RHEA:27982]
